Glyoxylate Metabolism in Castellaniella defragrans 65Phen
Subsystem of EMBL GEMs Castellaniella defragrans 65Phen, a genome-scale metabolic model of Castellaniella defragrans 65Phen. It holds 3 reactions and 3 genes.
The model file names no subsystems; reactions are grouped by the subsystem or pathway that their identifiers have in BiGG, VMH, KEGG or MetaCyc, so a group may be only a fragment of its pathway.

- 2 Glyoxylate + H+ → 2-Hydroxy-3-oxopropanoate + CO2 in the cytosol. Glyoxalate carboligase (EC 4.1.1.47), encoded by WP_043679207.1.
- Glyoxylate + H+ + NADH → Glycolate + NAD+ in the cytosol. Glycolate dehydrogenase (NAD) (EC 1.1.1.79), encoded by WP_043680783.1 or WP_043681596.1.
- Glyoxylate + H+ + NADPH → Glycolate + NADP+ in the cytosol. Glycolate dehydrogenase (NADP) (EC 1.1.1.79), encoded by WP_043680783.1 or WP_043681596.1.

Genes: WP_043679207.1, WP_043680783.1, WP_043681596.1